Tricarboxylic acid cycle in Companilactobacillus zhachilii

Class: Carbohydrate metabolism. Proteins placed by automatic annotation (unreviewed entries).

Sub-pathway: (S)-malate from fumarate
Step 1 of 1: fumarate hydratase (EC 4.2.1.2). Genes: fumC (D1B17_02595, A0A386PQV2)
  (S)-malate = fumarate + H2O [RHEA:12460]
